# Phosphotransferase system (PTS) - Shewanella pealeana
KEGG pathway spl02060
Organism: Shewanella pealeana (Prokaryotes > Bacteria > other Gammaproteobacteria > Shewanella)
Derived from the reference map by orthology, which does not show that the pathway is active here.
Class: Environmental Information Processing > Membrane transport

The phosphoenolpyruvate (PEP)-dependent phosphotransferase system (PTS) is a major mechanism used by bacteria for uptake of carbohydrates, particularly hexoses, hexitols, and disaccharides, where the source of energy is from PEP. The PTS consists of two general components, enzyme I (EI) and histidine phosphocarrier protein (HPr), and of membrane-bound sugar specific permeases (enzymes II). Each enzyme II (EII) complex consists of one or two hydrophobic integral membrane domains (domains C and D) and two hydrophilic domains (domains A and B). EII complexes may exist as distinct proteins or as a single multidomain protein. The PTS catalyzes the uptake of carbohydrates and their conversion into their respective phosphoesters during transport. There are four successive phosphoryl transfers in the PTS. Initial autophosphorylation of EI, using PEP as a substrate, is followed by transfer of the phosphoryl group from EI to HPr. EIIA catalyzes the self-phosphoryl transfer from HPr after which the phosphoryl group is transferred to histidine or cysteine residues of EIIB. The sugar is transported through the membrane-bound EIIC and is phosphorylated by the appropriate sugar-specific EIIB.

## Interactions and regulation (reference wiring, genes placed by orthology)
  Key: -> activation, -| inhibition, => induced expression, =| repressed expression, --- binding, -+- dissociation, ..> indirect effect, -/- lost interaction, ... state change.
  Spea_1994 [ptsI] -> Spea_1995 [ptsH] (phosphorylation)
  Spea_1995 [ptsH] -> Spea_1993 [crr] (phosphorylation)
  Spea_1993 [crr] is linked to D-Glucose 6-phosphate (relation type not given)
  Spea_1993 [crr] is linked to Maltose 6'-phosphate/D-Glucose 6-phosphate (relation type not given)
  Spea_1993 [crr] is linked to Arbutin 6-phosphate/Salicin 6-phosphate/6-Phospho-beta-D-glucosyl-(1,4)-D-glucose (relation type not given)
  Spea_1993 [crr] is linked to N-Acetylmuramic acid 6-phosphate (relation type not given)
  Spea_1993 [crr] is linked to alpha,alpha'-Trehalose 6-phosphate (relation type not given)
  D-Glucose is linked to Spea_1993 [crr] (relation type not given)
  Maltose/D-Glucose is linked to Spea_1993 [crr] (relation type not given)
  Spea_1022 [ptsP] -> Spea_3621 [ptsO] (phosphorylation)
  Spea_3621 [ptsO] -> Spea_3618 [ptsN] (phosphorylation)
  Arbutin/Salicin/Cellobiose is linked to Spea_1993 [crr] (relation type not given)
  Nitrogen is linked to Spea_3618 [ptsN] (relation type not given)
  alpha,alpha-Trehalose is linked to Spea_1993 [crr] (relation type not given)
  N-Acetylmuramate is linked to Spea_1993 [crr] (relation type not given)

## Genes
  Spea_1994: phosphoenolpyruvate-protein phosphotransferase [K08483; EC 2.7.3.9]
  Spea_1995: Phosphotransferase system, phosphocarrier protein HPr [K02784]
  Spea_1993: PTS system, glucose subfamily, IIA subunit [K02777; EC 2.7.1.-]
  Spea_1022: PTSINtr with GAF domain, PtsP [K08484; EC 2.7.3.9]
  Spea_3621: Phosphotransferase system, phosphocarrier protein HPr [K08485]
  Spea_3618: PTS IIA-like nitrogen-regulatory protein PtsN [K02806; EC 2.7.1.-]
